Regulation of PTEN stability and activity

Organism: Canis familiaris
Source: Reactome R-CFA-8948751

Inferred computationally, by protein orthology, from the curated human pathway; names of forms and residue numbers follow that pathway's proteins.

PMID: 17218260, 26183061, 19473982, 25547115, 19345329, 24367090, 12297295, 22427670, 19729658, 21532586, 11035045

Parent pathway: PTEN Regulation

Steps in order:

(1) NEDD4, WWP2, CHIP and XIAP polyubiquitinate PTEN
Inputs: PTEN + 3 ubiquitin
Outputs: PolyUb-PTEN
Location: cytosol
Catalysed by: NEDD4,STUB1,WWP2 and XIAP, ubiquitin protein ligase activity (EC 2.3.2.-)
Where:
  ubiquitin = any of RPS27A(1-76) homologue A0A8I3NUE4, UBA52(1-76) homologue A0A8I3PFZ3, RPS27A(1-76), UBA52(1-76)
  PolyUb-PTEN: with ubiquitinylated lysine
  NEDD4,STUB1,WWP2 and XIAP = any of BIRC4, NEDD4, STUB1, WWP2
PMID: 17218260, 19473982, 22427670, 21532586
Leads to: step 8, step 2

(2) USP13 and OTUD3 deubiquitinate PTEN
Inputs: H2O + K48polyUb-K289-PTEN
Outputs: PTEN + 3 ubiquitin
Location: cytosol
Catalysed by: USP13,OTUD3, cysteine-type deubiquitinase activity (EC 3.4.19.12)
Where:
  K48polyUb-K289-PTEN: with ubiquitinylated lysine at 289
  USP13,OTUD3 = any of USP13, OTUD3
PMID: 24270891, 26280536

(3) TNKS and TNKS2 PARylate PTEN
Inputs: 3 NAD + PTEN
Outputs: 3 NAM + phospho-PTEN {adenosine diphosphoribosyl (ADP-ribosyl) modified residue at 40, adenosine diphosphoribosyl (ADP-ribosyl) modified residue at 150, adenosine diphosphoribosyl (ADP-ribosyl) modified residue at 326}
Location: cytosol
Catalysed by: TNKS1/2, NAD+ poly-ADP-ribosyltransferase activity (EC 2.4.2.30)
Where:
  NAM = nicotinamide
  TNKS1/2 = any of TNKS2, TNKS
PMID: 25547115
Leads to: step 4

(4) RNF146 polyubiquitinates PARylated PTEN
Inputs: 9 ubiquitin + phospho-PTEN {adenosine diphosphoribosyl (ADP-ribosyl) modified residue at 40, adenosine diphosphoribosyl (ADP-ribosyl) modified residue at 150, adenosine diphosphoribosyl (ADP-ribosyl) modified residue at 326}
Outputs: phospho-PTEN {adenosine diphosphoribosyl (ADP-ribosyl) modified residue at 40, adenosine diphosphoribosyl (ADP-ribosyl) modified residue at 150, adenosine diphosphoribosyl (ADP-ribosyl) modified residue at 326, ubiquitinylated lysine at 342, ubiquitinylated lysine at 344, ubiquitinylated lysine at 349}
Location: cytosol
Catalysed by: RNF146, ubiquitin protein ligase activity (EC 2.3.2.-)
PMID: 25547115
Leads to: step 8

(5) PTEN binds FRK
Inputs: p-Y387-FRK + PTEN
Outputs: PTEN:p-Y387-FRK
Location: cytosol
Where:
  p-Y387-FRK: with O4'-phospho-L-tyrosine at 387
  PTEN:p-Y387-FRK = complex of p-Y387-FRK, PTEN
PMID: 19345329, 7696183
Leads to: step 6

(6) FRK phosphorylates PTEN
Inputs: ATP + PTEN:p-Y387-FRK
Outputs: p-Y387-FRK + phospho-PTEN {O4'-phospho-L-tyrosine at 336} + ADP
Location: cytosol
Catalysed by: PTEN:p-Y387-FRK, protein tyrosine kinase activity (active unit: p-Y387-FRK) (EC 2.7.10.2)
PMID: 19345329

(7) MKRN1 polyubiquitinates PTEN
Inputs: PTEN + 3 ubiquitin
Outputs: K48polyUb-K289-PTEN
Location: cytosol
Catalysed by: phospho-MKRN1, ubiquitin protein ligase activity (EC 2.3.2.-)
Where:
  phospho-MKRN1: with O-phospho-L-serine at 109
PMID: 26183061
Leads to: step 8

(8) Proteasome degrades polyubiquitinated PTEN
Inputs: PolyUb-PTEN, K48polyUb-K289-PTEN, PolyUb-K324,K344,K349-RibC-E40,E150,D326-PTEN
Outputs: 3 ubiquitin
Location: cytosol
Catalysed by: 26S proteasome, endopeptidase activity
Where:
  PolyUb-PTEN, K48polyUb-K289-PTEN, PolyUb-K324,K344,K349-RibC-E40,E150,D326-PTEN = any of K48polyUb-K289-PTEN, phospho-PTEN {adenosine diphosphoribosyl (ADP-ribosyl) modified residue at 40, adenosine diphosphoribosyl (ADP-ribosyl) modified residue at 150, adenosine diphosphoribosyl (ADP-ribosyl) modified residue at 326, ubiquitinylated lysine at 342, ubiquitinylated lysine at 344, ubiquitinylated lysine at 349}
  26S proteasome = complex of 19S regulatory particle, 20S core particle
  19S regulatory particle = complex of 19S RP lid, 19S RP base
  19S RP lid = complex of 19S RP lid particle 2, PSMD8
  19S RP lid particle 2 = complex of 19S RP Lid Module 1, 19S RP lid particle 3
  19S RP Lid Module 1 = complex of PSMD7:PSMD12:PSMD13:PSMD14, PSMD11
  PSMD7:PSMD12:PSMD13:PSMD14 = complex of Ghost homologue of PSMD14, PSMD7, PSMD13, PSMD12
  19S RP lid particle 3 = complex of PSMD6, Ghost homologue of SEM1, PSMD3
  19S RP base = complex of PSMC2:PSMC1:PSMD2, PSMC4:PSMC5, PSMD1, ADRM1, PSMC3:PSMC6
  PSMC2:PSMC1:PSMD2 = complex of PSMD2, PSMC2:PSMC1
  PSMC2:PSMC1 = complex of PSMC2, Homologues of PSMC1
  Homologues of PSMC1 = any of PSMC1, A0A8I3P6M7
  PSMC4:PSMC5 = complex of PSMC5, PSMC4
  PSMC3:PSMC6 = complex of PSMC6, PSMC3
  20S core particle = complex of 2 20S CP inner ring, 2 20S CP outer ring
  20S CP inner ring = complex of PSMB7(44-277), PSMB1(29-241), PSMB3, PSMB6(35-239), Ghost homologue of PSMB4, PSMB5(60-263), PSMB2
  20S CP outer ring = complex of PSMA5, PSMA2, PSMA1, Homologues of PSMA6, PSMA7, PSMA4, PSMA3
  Homologues of PSMA6 = any of PSMA6 (LOC100686569), A0A8I3PJW0
PMID: 17218260, 19473982, 26183061, 25547115, 22427670, 21532586

(9) Casein kinase II phosphorylates PTEN
Inputs: 5 ATP + PTEN
Outputs: phospho-PTEN {O-phospho-L-serine at 370, O-phospho-L-serine at 380, O-phospho-L-threonine at 382, O-phospho-L-threonine at 383, O-phospho-L-serine at 385} + 5 ADP
Location: cytosol
Catalysed by: Casein kinase II, protein serine/threonine kinase activity (EC 2.7.11.-)
Where:
  Casein kinase II = complex of 2 CSNK2(A1:A1/A1:A2/A2:A2), 2 CSNK2B
  CSNK2(A1:A1/A1:A2/A2:A2) = any of CSNK2A1 dimer, CSNK2A2 dimer, CSNK2A1:CSNK2A2
  CSNK2A1 dimer = complex of 2 CSNK2A1
  CSNK2A2 dimer = complex of 2 CSNK2A2
  CSNK2A1:CSNK2A2 = complex of CSNK2A2, CSNK2A1
PMID: 12297295, 11035045
Leads to: step 10

(10) PREX2 binds PTEN and inhibits it
Inputs: PREX2 + PTEN, p-3S,2T-PTEN
Outputs: PREX2:PTEN,p-3S,2T-PTEN
Location: cytosol
Where:
  PTEN, p-3S,2T-PTEN = any of PTEN, phospho-PTEN {O-phospho-L-serine at 370, O-phospho-L-serine at 380, O-phospho-L-threonine at 382, O-phospho-L-threonine at 383, O-phospho-L-serine at 385}
  PREX2:PTEN,p-3S,2T-PTEN = complex of PREX2, PTEN, p-3S,2T-PTEN
PMID: 22622578, 24367090, 19729658

(11) TRIM27 binds PTEN
Inputs: TRIM27 + PTEN
Outputs: PTEN:TRIM27
Location: cytosol
Where:
  PTEN:TRIM27 = complex of TRIM27, PTEN
PMID: 23419514
Leads to: step 12

(12) TRIM27 polyubiquitinates PTEN
Inputs: 3 ubiquitin + PTEN:TRIM27
Outputs: K27polyUb-PTEN + TRIM27
Location: cytosol
Catalysed by: PTEN:TRIM27, ubiquitin protein ligase activity (active unit: TRIM27) (EC 2.3.2.-)
Where:
  K27polyUb-PTEN: with ubiquitinylated lysine
PMID: 23419514

Participating genes (52): A0A8I3NUE4, A0A8I3P6M7, A0A8I3PFZ3, A0A8I3PJW0, ADRM1, BIRC4, CSNK2A1, CSNK2A2, CSNK2B, FRK, LOC100686569, MKRN1, NEDD4, OTUD3, PREX2, PSMA1, PSMA2, PSMA3, PSMA4, PSMA5, PSMA7, PSMB1, PSMB2, PSMB3, PSMB5, PSMB6, PSMB7, PSMC1, PSMC2, PSMC3, PSMC4, PSMC5, PSMC6, PSMD1, PSMD11, PSMD12, PSMD13, PSMD2, PSMD3, PSMD6, PSMD7, PSMD8, PTEN, RNF146, RPS27A, STUB1, TNKS, TNKS2, TRIM27, UBA52, USP13, WWP2